UMP biosynthesis via de novo pathway in Coprobacter secundus subsp. similis

Class: Pyrimidine metabolism. Proteins placed by automatic annotation (unreviewed entries).

Sub-pathway: (S)-dihydroorotate from bicarbonate
Step 1 of 3: carbamoyl-phosphate synthase (glutamine-hydrolyzing) (EC 6.3.5.5); glutaminase (EC 3.5.1.2). Genes: carA (Cop2CBH44_05410, A0A7G1HVI1)
  hydrogencarbonate + L-glutamine + 2 ATP + H2O = carbamoyl phosphate + L-glutamate + 2 ADP + phosphate + 2 H(+) [RHEA:18633]
  L-glutamine + H2O = L-glutamate + NH4(+) [RHEA:15889]
Step 2 of 3: aspartate carbamoyltransferase (EC 2.1.3.2). Genes: pyrB (Cop2CBH44_29640, A0A7G1I1Y5)
  carbamoyl phosphate + L-aspartate = N-carbamoyl-L-aspartate + phosphate + H(+) [RHEA:20013]

Sub-pathway: UMP from orotate
Step 1 of 2: orotate phosphoribosyltransferase (EC 2.4.2.10). Genes: pyrE (Cop2CBH44_25510, A0A7G1I1C6)
  orotidine 5'-phosphate + diphosphate = orotate + 5-phospho-alpha-D-ribose 1-diphosphate [RHEA:10380]
Step 2 of 2: orotidine-5'-phosphate decarboxylase (EC 4.1.1.23). Genes: pyrF (Cop2CBH44_06940, A0A7G1HUZ3)
  orotidine 5'-phosphate + H(+) = UMP + CO2 [RHEA:11596]

Not placed at a step:
Member. Genes: pyrD (Cop2CBH44_05760, A0A7G1HT73)
  (S)-dihydroorotate + A = orotate + AH2 [RHEA:18073]
Other members. Genes: Cop2CBH44_28640 (A0A7G1I1P3)
